Pyrimidine metabolism - Sclerotinia sclerotiorum
KEGG pathway ssl00240
Organism: Sclerotinia sclerotiorum (Eukaryotes > Fungi > Ascomycetes > Leotiomycetes)
Projected from a reference pathway through KEGG orthologs, so not all of it need apply to this organism.
Class: Metabolism > Nucleotide metabolism

## Pyrimidine deoxyribonucleotide biosynthesis, UDP => dTTP (module M00938, complete in this genome)
1. UDP => dUDP. dUDP + Thioredoxin disulfide + H2O <=> Thioredoxin + UDP (R02018, EC 1.17.4.1). Catalysed by ribonucleoside-diphosphate reductase subunit M1: SS1G_10937; ribonucleoside-diphosphate reductase subunit M2: SS1G_03490.
2. dUDP <=> dUTP. ATP + dUDP <=> ADP + dUTP (R02331, EC 2.7.4.6). Catalysed by nucleoside-diphosphate kinase: SS1G_01679.
3. dUTP => dUMP. dUTP + H2O <=> dUMP + Diphosphate (R02100, EC 3.6.1.23). Catalysed by dUTP diphosphatase: SS1G_12684.
4. dUMP => dTMP. dUMP + 5,10-Methylenetetrahydrofolate <=> Dihydrofolate + dTMP (R02101, EC 2.1.1.45). Catalysed by thymidylate synthase: SS1G_08456.
5. dTMP => dTDP. ATP + dTMP <=> ADP + dTDP (R02094, EC 2.7.4.9). Catalysed by dTMP kinase: SS1G_09611.
6. dTDP <=> dTTP. ATP + dTDP <=> ADP + dTTP (R02093, EC 2.7.4.6). Catalysed by nucleoside-diphosphate kinase: SS1G_01679.

## Pyrimidine ribonucleotide biosynthesis, UMP => UDP/UTP,CDP/CTP (module M00052, complete in this genome)
1. UMP <=> UDP. ATP + UMP <=> ADP + UDP (R00158, EC 2.7.4.14). Catalysed by UMP-CMP kinase: SS1G_10192, SS1G_12890.
2. UDP <=> UTP. ATP + UDP <=> ADP + UTP (R00156, EC 2.7.4.6). Catalysed by nucleoside-diphosphate kinase: SS1G_01679.
3. UTP => CTP. ATP + UTP + Ammonia <=> ADP + Orthophosphate + CTP (R00571, EC 6.3.4.2). Catalysed by CTP synthase: SS1G_09708. Alternatively: ATP + UTP + L-Glutamine + H2O <=> ADP + Orthophosphate + CTP + L-Glutamate (R00573, EC 6.3.4.2). Catalysed by CTP synthase: SS1G_09708.
4. CTP <=> CDP. ATP + CDP <=> ADP + CTP (R00570, EC 2.7.4.6). Catalysed by nucleoside-diphosphate kinase: SS1G_01679.

## Deoxyribonucleotide biosynthesis, ADP/GDP/CDP/UDP => dATP/dGTP/dCTP/dUTP (module M00053, complete in this genome)
1. ADP => dADP. dADP + Thioredoxin disulfide + H2O <=> Thioredoxin + ADP (R02017, EC 1.17.4.1). Catalysed by ribonucleoside-diphosphate reductase subunit M1: SS1G_10937; ribonucleoside-diphosphate reductase subunit M2: SS1G_03490.
2. dADP => dATP. ATP + dADP <=> ADP + dATP (R01137, EC 2.7.4.6). Catalysed by nucleoside-diphosphate kinase: SS1G_01679.
3. New starting compound: GDP => dGDP. dGDP + Thioredoxin disulfide + H2O <=> GDP + Thioredoxin (R02019, EC 1.17.4.1). Catalysed by ribonucleoside-diphosphate reductase subunit M1: SS1G_10937; ribonucleoside-diphosphate reductase subunit M2: SS1G_03490.
4. dGDP => dGTP. ATP + dGDP <=> ADP + dGTP (R01857, EC 2.7.4.6). Catalysed by nucleoside-diphosphate kinase: SS1G_01679.
5. New starting compound: CDP => dCDP. dCDP + Thioredoxin disulfide + H2O <=> Thioredoxin + CDP (R02024, EC 1.17.4.1). Catalysed by ribonucleoside-diphosphate reductase subunit M1: SS1G_10937; ribonucleoside-diphosphate reductase subunit M2: SS1G_03490.
6. dCDP <=> dCTP. ATP + dCDP <=> ADP + dCTP (R02326, EC 2.7.4.6). Catalysed by nucleoside-diphosphate kinase: SS1G_01679.
7. New starting compound: UDP => dUDP. Reaction R02018 (SS1G_10937, SS1G_03490), as in step 1 of module M00938.
8. dUDP <=> dUTP. Reaction R02331 (SS1G_01679), as in step 2 of module M00938.

## De novo pyrimidine biosynthesis, glutamine (+ PRPP) => UMP (module M00051, partly present)
1. L-Glutamine => Carbamoyl phosphate. 2 ATP + L-Glutamine + HCO3- + H2O <=> 2 ADP + Orthophosphate + L-Glutamate + Carbamoyl phosphate (R00575, EC 6.3.5.5). Catalysed by carbamoyl-phosphate synthase large subunit: SS1G_04454; carbamoyl-phosphate synthase small subunit: SS1G_04214; carbamoyl-phosphate synthase / aspartate carbamoyltransferase: SS1G_08553.
2. Carbamoyl phosphate => N-Carbamoyl-L-aspartate. Carbamoyl phosphate + L-Aspartate <=> Orthophosphate + N-Carbamoyl-L-aspartate (R01397, EC 2.1.3.2). Catalysed by carbamoyl-phosphate synthase / aspartate carbamoyltransferase: SS1G_08553.
3. N-Carbamoyl-L-aspartate <=> (S)-Dihydroorotate. (S)-Dihydroorotate + H2O <=> N-Carbamoyl-L-aspartate (R01993, EC 3.5.2.3). Catalysed by dihydroorotase: SS1G_10775.
4. (S)-Dihydroorotate <=> Orotate. (S)-Dihydroorotate + Fumarate <=> Orotate + Succinate (R01867, EC 1.3.98.1). Catalysed by dihydroorotate dehydrogenase (fumarate): SS1G_09113. Alternatively: (S)-Dihydroorotate + Quinone <=> Orotate + Hydroquinone (R01868, EC 1.3.5.2). Catalysed by dihydroorotate dehydrogenase: SS1G_14024.
5. Orotate + 5-Phospho-alpha-D-ribose 1-diphosphate <=> Orotidine 5'-phosphate. Orotidine 5'-phosphate + Diphosphate <=> Orotate + 5-Phospho-alpha-D-ribose 1-diphosphate (R01870, EC 2.4.2.10). Catalysed by orotate phosphoribosyltransferase: SS1G_01348; uridine monophosphate synthetase: SS1G_00140.
6. Orotidine 5'-phosphate => UMP. Orotidine 5'-phosphate <=> UMP + CO2 (R00965, EC 4.1.1.23). Catalysed by uridine monophosphate synthetase: SS1G_00140.

## Further reactions
- 3-Oxopropanoate => 3-Hydroxypropanoate. 3-Hydroxypropanoate + NADP+ <=> 3-Oxopropanoate + NADPH + H+ (R09289, EC 1.1.1.-). Catalysed by 3-hydroxy acid dehydrogenase / malonic semialdehyde reductase: SS1G_13805.
- Uracil => UMP. UMP + Diphosphate <=> Uracil + 5-Phospho-alpha-D-ribose 1-diphosphate (R00966, EC 2.4.2.9). Catalysed by uracil phosphoribosyltransferase: SS1G_00190, SS1G_03355.
- Uridine => UMP. ATP + Uridine <=> ADP + UMP (R00964, EC 2.7.1.48). Catalysed by uridine kinase: SS1G_08380.
- Uracil <=> Pseudouridine 5'-phosphate. Uracil + D-Ribose 5-phosphate <=> Pseudouridine 5'-phosphate + H2O (R01055, EC 4.2.1.70). Catalysed by pseudouridylate synthase / pseudouridine kinase: SS1G_09881.
- Uridine => UMP. UTP + Uridine <=> UDP + UMP (R00967). Catalysed by uridine kinase: SS1G_08380.
- Uridine => UMP. GTP + Uridine <=> GDP + UMP (R00968, EC 2.7.1.48). Catalysed by uridine kinase: SS1G_08380.
- Uridine => UMP. ITP + Uridine <=> IDP + UMP (R00970). Catalysed by uridine kinase: SS1G_08380.
- Uridine => Uracil. Uridine + H2O <=> Uracil + D-Ribose (R01080, EC 3.2.2.3). Catalysed by uridine nucleosidase: SS1G_13288.
- Uridine => UMP. dGTP + Uridine <=> dGDP + UMP (R01880). Catalysed by uridine kinase: SS1G_08380.
- Uridine => UMP. dTTP + Uridine <=> dTDP + UMP (R02097). Catalysed by uridine kinase: SS1G_08380.
- Uridine => UMP. dCTP + Uridine <=> dCDP + UMP (R02327). Catalysed by uridine kinase: SS1G_08380.
- Uridine => UMP. dUTP + Uridine <=> dUDP + UMP (R02332). Catalysed by uridine kinase: SS1G_08380.
- UDP => UMP. UDP + H2O <=> UMP + Orthophosphate (R00155, EC 3.6.1.5). Catalysed by Golgi apyrase: SS1G_08469.
- dUMP => dUDP. ATP + dUMP <=> ADP + dUDP (R02098, EC 2.7.4.9). Catalysed by dTMP kinase: SS1G_09611.
- dUMP => Deoxyuridine. dUMP + H2O <=> Deoxyuridine + Orthophosphate (R02102, EC 3.1.3.89). Catalysed by 5'-deoxynucleotidase: SS1G_13952.
- dTMP => Thymidine. dTMP + H2O <=> Thymidine + Orthophosphate (R01569, EC 3.1.3.89). Catalysed by 5'-deoxynucleotidase: SS1G_13952.
- dTDP => dTMP. dTDP + H2O <=> dTMP + Orthophosphate (R02092, EC 3.6.1.5). Catalysed by Golgi apyrase: SS1G_08469.
- dTTP => dTDP. dTTP + H2O <=> dTDP + Orthophosphate (R02095, EC 3.6.1.5). Catalysed by Golgi apyrase: SS1G_08469.
- dTTP => dTMP. dTTP + H2O <=> dTMP + Diphosphate (R11323, EC 3.6.1.-). Catalysed by nucleoside triphosphate pyrophosphatase: SS1G_05781.
- UTP => UDP. UTP + H2O <=> UDP + Orthophosphate (R00159, EC 3.6.1.5). Catalysed by Golgi apyrase: SS1G_08469.
- UTP => UMP. UTP + H2O <=> UMP + Diphosphate (R00662, EC 3.6.1.-). Catalysed by nucleoside triphosphate pyrophosphatase: SS1G_05781.
- CTP => CMP. CTP + H2O <=> CMP + Diphosphate (R00515, EC 3.6.1.-). Catalysed by nucleoside triphosphate pyrophosphatase: SS1G_05781.
- Cytosine => Uracil. Cytosine + H2O <=> Uracil + Ammonia (R00974, EC 3.5.4.1). Catalysed by cytosine/creatinine deaminase: SS1G_14279.
- Cytidine => CMP. ATP + Cytidine <=> ADP + CMP (R00513, EC 2.7.1.48). Catalysed by uridine kinase: SS1G_08380.
- Cytidine => CMP. UTP + Cytidine <=> UDP + CMP (R00516). Catalysed by uridine kinase: SS1G_08380.
- CMP <=> CDP. ATP + CMP <=> ADP + CDP (R00512, EC 2.7.4.14). Catalysed by UMP-CMP kinase: SS1G_10192, SS1G_12890.
- CDP => CMP. CDP + H2O <=> CMP + Orthophosphate (R00514, EC 3.6.1.5). Catalysed by Golgi apyrase: SS1G_08469.
- dCMP => dUMP. dCMP + H2O <=> dUMP + Ammonia (R01663, EC 3.5.4.12). Catalysed by dCMP deaminase: SS1G_05018.
- dCMP => Deoxycytidine. dCMP + H2O <=> Deoxycytidine + Orthophosphate (R01664, EC 3.1.3.89). Catalysed by 5'-deoxynucleotidase: SS1G_13952.
- dCMP <=> dCDP. ATP + dCMP <=> ADP + dCDP (R01665, EC 2.7.4.14). Catalysed by UMP-CMP kinase: SS1G_10192, SS1G_12890.
- 2'-Deoxy-5-hydroxymethylcytidine-5'-diphosphate => 2'-Deoxy-5-hydroxymethylcytidine-5'-triphosphate. 2'-Deoxy-5-hydroxymethylcytidine-5'-diphosphate + ATP <=> 2'-Deoxy-5-hydroxymethylcytidine-5'-triphosphate + ADP (R00139, EC 2.7.4.6). Catalysed by nucleoside-diphosphate kinase: SS1G_01679.
- Deoxycytidine => Deoxyuridine. Deoxycytidine + H2O <=> Deoxyuridine + Ammonia (R02485, EC 3.5.4.5). Catalysed by cytidine deaminase: SS1G_07982.
- Cytidine => CMP. GTP + Cytidine <=> GDP + CMP (R00517, EC 2.7.1.48). Catalysed by uridine kinase: SS1G_08380.
- Cytidine => CMP. dATP + Cytidine <=> dADP + CMP (R01548). Catalysed by uridine kinase: SS1G_08380.
- Cytidine => Uridine. Cytidine + H2O <=> Uridine + Ammonia (R01878, EC 3.5.4.5). Catalysed by cytidine deaminase: SS1G_07982.
- Cytidine => CMP. dGTP + Cytidine <=> dGDP + CMP (R02091). Catalysed by uridine kinase: SS1G_08380.
- Cytidine => CMP. dCTP + Cytidine <=> dCDP + CMP (R02371). Catalysed by uridine kinase: SS1G_08380.
- Cytidine => CMP. dUTP + Cytidine <=> dUDP + CMP (R02372). Catalysed by uridine kinase: SS1G_08380.
- CTP => CDP. CTP + H2O <=> CDP + Orthophosphate (R00569, EC 3.6.1.5). Catalysed by Golgi apyrase: SS1G_08469.
- P1,P4-Bis(5'-uridyl) tetraphosphate => UTP. P1,P4-Bis(5'-uridyl) tetraphosphate + H2O <=> UTP + UMP (R00969, EC 3.6.1.17). Catalysed by bis(5'-nucleosidyl)-tetraphosphatase: SS1G_02416.
- 5-Methylcytosine => Thymine. 5-Methylcytosine + H2O <=> Thymine + Ammonia (R01411, EC 3.5.4.1). Catalysed by cytosine/creatinine deaminase: SS1G_14279.
- Pseudouridine => Pseudouridine 5'-phosphate. ATP + Pseudouridine <=> ADP + Pseudouridine 5'-phosphate (R03315, EC 2.7.1.83). Catalysed by pseudouridylate synthase / pseudouridine kinase: SS1G_09881.

## Compounds on the reference map, across all species
UDP; DNA; RNA; CMP; CTP; L-Glutamine; UTP; Urea; beta-Alanine; UMP; Uracil; CDP; 5-Phospho-alpha-D-ribose 1-diphosphate; Carbamoyl phosphate; Thymine; Thymidine; 3-Oxopropanoate; dCMP; Orotate; Uridine; (S)-Dihydroorotate; dTDP; dTMP; dUMP; Cytosine; Malonate; 5,6-Dihydrouracil; N-Carbamoyl-L-aspartate; dCTP; dTTP; dUTP; Cytidine; Deoxyuridine; 2-Deoxy-D-ribose 1-phosphate; dCDP; Barbiturate; Deoxycytidine; 3',5'-Cyclic CMP; 3-Hydroxypropanoate; Orotidine 5'-phosphate; Pseudouridine 5'-phosphate; (R)-3-Amino-2-methylpropanoate; dUDP; 3'-UMP; Carbamate; Pseudouridine; Methylmalonate; 2',3'-Cyclic CMP; 2',3'-Cyclic UMP; 5-Methylcytosine; 3-Ureidopropionate; 5-Hydroxymethyldeoxycytidylate; 5-Methylbarbiturate; 3'-CMP; P1,P4-Bis(5'-uridyl) tetraphosphate; 2'-Deoxy-5-hydroxymethylcytidine-5'-diphosphate; 2'-Deoxy-5-hydroxymethylcytidine-5'-triphosphate; 3-Oxo-3-ureidopropanoate; (Z)-3-Ureidoacrylate peracid; (Z)-3-Peroxyaminoacrylate; Aminoacrylate; Ureidoacrylate; 3-Oxo-3-ureidoisobutyrate; (R)-5,6-Dihydrothymine; (R)-3-Ureidoisobutyrate; 3',5'-Cyclic UMP

## Modules complete in this genome
- Pyrimidine ribonucleotide biosynthesis, UMP => UDP/UTP,CDP/CTP (M00052)
- Deoxyribonucleotide biosynthesis, ADP/GDP/CDP/UDP => dATP/dGTP/dCTP/dUTP (M00053)
- Pyrimidine deoxyribonucleotide biosynthesis, UDP => dTTP (M00938)

## Related pathways
- Pentose phosphate pathway; Arginine biosynthesis; Alanine, aspartate and glutamate metabolism; Valine, leucine and isoleucine degradation; beta-Alanine metabolism
